CDP-diacylglycerol biosynthesis in Enterococcus thailandicus

Class: Phospholipid metabolism. Proteins placed by automatic annotation (unreviewed entries).

Sub-pathway: CDP-diacylglycerol from sn-glycerol 3-phosphate
Step 3 of 3: phosphatidate cytidylyltransferase (EC 2.7.7.41). Genes: A6E74_08945 (A0A179EQT4)
  a 1,2-diacyl-sn-glycero-3-phosphate + CTP + H(+) = a CDP-1,2-diacyl-sn-glycerol + diphosphate [RHEA:16229]
